Regulon: Ciclev10032374m.g targets
Species: Citrus clementina
Database: PlantRegMap
Method: promoter scan with the factor's binding motif, no further support

Genes with the motif in their promoter (1473):
Ciclev10012723m.g, Ciclev10028838m.g, Ciclev10030572m.g, Ciclev10032601m.g, Ciclev10024699m.g, Ciclev10008184m.g, Ciclev10027613m.g, Ciclev10018365m.g, Ciclev10014186m.g, Ciclev10015801m.g, Ciclev10009645m.g, Ciclev10010985m.g, Ciclev10015088m.g, Ciclev10017987m.g, Ciclev10005151m.g, Ciclev10004186m.g, Ciclev10018531m.g, Ciclev10017839m.g, Ciclev10031923m.g, Ciclev10017486m.g, Ciclev10019528m.g, Ciclev10026522m.g, Ciclev10028170m.g, Ciclev10002603m.g, Ciclev10001108m.g,
Ciclev10028842m.g, Ciclev10009353m.g, Ciclev10004813m.g, Ciclev10013626m.g, Ciclev10010006m.g, Ciclev10016190m.g, Ciclev10026248m.g, Ciclev10020730m.g, Ciclev10011063m.g, Ciclev10012617m.g, Ciclev10033970m.g, Ciclev10000853m.g, Ciclev10021278m.g, Ciclev10019325m.g, Ciclev10020406m.g, Ciclev10015784m.g, Ciclev10000286m.g, Ciclev10008271m.g, Ciclev10019956m.g, Ciclev10000706m.g, Ciclev10032042m.g, Ciclev10010784m.g, Ciclev10002981m.g, Ciclev10030042m.g, Ciclev10001527m.g,
Ciclev10027770m.g, Ciclev10028685m.g, Ciclev10020263m.g, Ciclev10015764m.g, Ciclev10029524m.g, Ciclev10009323m.g, Ciclev10013023m.g, Ciclev10026322m.g, Ciclev10001747m.g, Ciclev10015549m.g, Ciclev10026473m.g, Ciclev10025313m.g, Ciclev10032858m.g, Ciclev10027999m.g, Ciclev10007368m.g, Ciclev10014456m.g, Ciclev10011289m.g, Ciclev10004356m.g, Ciclev10029089m.g, Ciclev10008645m.g, Ciclev10019731m.g, Ciclev10026526m.g, Ciclev10029534m.g, Ciclev10029437m.g, Ciclev10032906m.g,
Ciclev10000597m.g, Ciclev10004978m.g, Ciclev10012285m.g, Ciclev10019250m.g, Ciclev10023425m.g, Ciclev10028099m.g, Ciclev10015790m.g, Ciclev10003154m.g, Ciclev10001412m.g, Ciclev10021153m.g, Ciclev10019003m.g, Ciclev10006927m.g, Ciclev10031966m.g, Ciclev10002041m.g, Ciclev10000985m.g, Ciclev10030167m.g, Ciclev10025588m.g, Ciclev10021747m.g, Ciclev10011018m.g, Ciclev10031855m.g, Ciclev10033627m.g, Ciclev10032528m.g, Ciclev10015069m.g, Ciclev10015448m.g, Ciclev10018997m.g,
Ciclev10006168m.g, Ciclev10003968m.g, Ciclev10015144m.g, Ciclev10011277m.g, Ciclev10001251m.g, Ciclev10027474m.g, Ciclev10026181m.g, Ciclev10025774m.g, Ciclev10008900m.g, Ciclev10005608m.g, Ciclev10014248m.g, Ciclev10028600m.g, Ciclev10007618m.g, Ciclev10006343m.g, Ciclev10001872m.g, Ciclev10027816m.g, Ciclev10000306m.g, Ciclev10031530m.g, Ciclev10020350m.g, Ciclev10008459m.g, Ciclev10031487m.g, Ciclev10008958m.g, Ciclev10006115m.g, Ciclev10005049m.g, Ciclev10021343m.g,
Ciclev10012869m.g, Ciclev10018098m.g, Ciclev10020493m.g, Ciclev10028177m.g, Ciclev10007954m.g, Ciclev10022697m.g, Ciclev10013368m.g, Ciclev10016825m.g, Ciclev10003334m.g, Ciclev10004357m.g, Ciclev10001255m.g, Ciclev10011848m.g, Ciclev10002349m.g, Ciclev10014969m.g, Ciclev10028503m.g, Ciclev10031442m.g, Ciclev10016123m.g, Ciclev10020030m.g, Ciclev10015272m.g, Ciclev10014527m.g, Ciclev10022604m.g, Ciclev10003634m.g, Ciclev10027578m.g, Ciclev10012353m.g, Ciclev10021493m.g,
Ciclev10023332m.g, Ciclev10022974m.g, Ciclev10009482m.g, Ciclev10026218m.g, Ciclev10028635m.g, Ciclev10013677m.g, Ciclev10029439m.g, Ciclev10003049m.g, Ciclev10022624m.g, Ciclev10023705m.g, Ciclev10032829m.g, Ciclev10019693m.g, Ciclev10025821m.g, Ciclev10028130m.g, Ciclev10016179m.g, Ciclev10033912m.g, Ciclev10025466m.g, Ciclev10007850m.g, Ciclev10020616m.g, Ciclev10005168m.g, Ciclev10012015m.g, Ciclev10029179m.g, Ciclev10027014m.g, Ciclev10000466m.g, Ciclev10001690m.g,
Ciclev10014307m.g, Ciclev10025811m.g, Ciclev10029015m.g, Ciclev10031235m.g, Ciclev10009462m.g, Ciclev10026835m.g, Ciclev10018115m.g, Ciclev10016608m.g, Ciclev10006910m.g, Ciclev10014778m.g, Ciclev10008315m.g, Ciclev10015798m.g, Ciclev10033911m.g, Ciclev10009584m.g, Ciclev10028081m.g, Ciclev10025329m.g, Ciclev10031367m.g, Ciclev10012243m.g, Ciclev10022428m.g, Ciclev10018276m.g, Ciclev10014781m.g, Ciclev10000576m.g, Ciclev10004685m.g, Ciclev10019778m.g, Ciclev10017370m.g,
Ciclev10019975m.g, Ciclev10033606m.g, Ciclev10005679m.g, Ciclev10015143m.g, Ciclev10007933m.g, Ciclev10006805m.g, Ciclev10015416m.g, Ciclev10015519m.g, Ciclev10017672m.g, Ciclev10019225m.g, Ciclev10015680m.g, Ciclev10020312m.g, Ciclev10027764m.g, Ciclev10001103m.g, Ciclev10014696m.g, Ciclev10031289m.g, Ciclev10024742m.g, Ciclev10005544m.g, Ciclev10023753m.g, Ciclev10004734m.g, Ciclev10002150m.g, Ciclev10019771m.g, Ciclev10024905m.g, Ciclev10031029m.g, Ciclev10018996m.g,
Ciclev10006280m.g, Ciclev10013291m.g, Ciclev10016078m.g, Ciclev10019961m.g, Ciclev10014158m.g, Ciclev10001215m.g, Ciclev10008331m.g, Ciclev10014251m.g, Ciclev10026602m.g, Ciclev10005468m.g, Ciclev10022774m.g, Ciclev10010271m.g, Ciclev10030338m.g, Ciclev10011785m.g, Ciclev10006012m.g, Ciclev10030965m.g, Ciclev10006268m.g, Ciclev10003608m.g, Ciclev10012388m.g, Ciclev10014177m.g, Ciclev10005245m.g, Ciclev10004191m.g, Ciclev10018078m.g, Ciclev10014601m.g, Ciclev10025308m.g,
Ciclev10021879m.g, Ciclev10006904m.g, Ciclev10014475m.g, Ciclev10020980m.g, Ciclev10020049m.g, Ciclev10015962m.g, Ciclev10011932m.g, Ciclev10019746m.g, Ciclev10008844m.g, Ciclev10016144m.g, Ciclev10033645m.g, Ciclev10004064m.g, Ciclev10014727m.g, Ciclev10027872m.g, Ciclev10021287m.g, Ciclev10027629m.g, Ciclev10030306m.g, Ciclev10018964m.g, Ciclev10032524m.g, Ciclev10025169m.g, Ciclev10027610m.g, Ciclev10030639m.g, Ciclev10019600m.g, Ciclev10012179m.g, Ciclev10005606m.g,
Ciclev10004452m.g, Ciclev10017662m.g, Ciclev10012901m.g, Ciclev10030880m.g, Ciclev10022131m.g, Ciclev10021764m.g, Ciclev10021733m.g, Ciclev10025445m.g, Ciclev10000220m.g, Ciclev10003091m.g, Ciclev10016013m.g, Ciclev10028470m.g, Ciclev10019585m.g, Ciclev10005566m.g, Ciclev10008813m.g, Ciclev10025761m.g, Ciclev10014865m.g, Ciclev10005200m.g, Ciclev10027398m.g, Ciclev10032519m.g, Ciclev10016334m.g, Ciclev10008176m.g, Ciclev10018612m.g, Ciclev10025100m.g, Ciclev10019293m.g,
Ciclev10027329m.g, Ciclev10028078m.g, Ciclev10006665m.g, Ciclev10004942m.g, Ciclev10006400m.g, Ciclev10011790m.g, Ciclev10015364m.g, Ciclev10001055m.g, Ciclev10002053m.g, Ciclev10001341m.g, Ciclev10003313m.g, Ciclev10020128m.g, Ciclev10008531m.g, Ciclev10025660m.g, Ciclev10008839m.g, Ciclev10025217m.g, Ciclev10017032m.g, Ciclev10006165m.g, Ciclev10018818m.g, Ciclev10001146m.g, Ciclev10000542m.g, Ciclev10028738m.g, Ciclev10022536m.g, Ciclev10017162m.g, Ciclev10024835m.g,
Ciclev10002391m.g, Ciclev10022847m.g, Ciclev10030764m.g, Ciclev10027908m.g, Ciclev10027264m.g, Ciclev10013628m.g, Ciclev10001702m.g, Ciclev10031521m.g, Ciclev10007561m.g, Ciclev10022179m.g, Ciclev10012847m.g, Ciclev10014097m.g, Ciclev10001008m.g, Ciclev10026461m.g, Ciclev10006155m.g, Ciclev10017082m.g, Ciclev10024691m.g, Ciclev10021136m.g, Ciclev10010151m.g, Ciclev10014363m.g, Ciclev10029039m.g, Ciclev10031994m.g, Ciclev10023212m.g, Ciclev10023723m.g, Ciclev10005247m.g,
Ciclev10007000m.g, Ciclev10028159m.g, Ciclev10024053m.g, Ciclev10023157m.g, Ciclev10022533m.g, Ciclev10013308m.g, Ciclev10006438m.g, Ciclev10029668m.g, Ciclev10008211m.g, Ciclev10026035m.g, Ciclev10001978m.g, Ciclev10007367m.g, Ciclev10001148m.g, Ciclev10023764m.g, Ciclev10033413m.g, Ciclev10001480m.g, Ciclev10001636m.g, Ciclev10030810m.g, Ciclev10006545m.g, Ciclev10018181m.g, Ciclev10028209m.g, Ciclev10009610m.g, Ciclev10026925m.g, Ciclev10001015m.g, Ciclev10032067m.g,
Ciclev10015301m.g, Ciclev10021486m.g, Ciclev10018523m.g, Ciclev10004639m.g, Ciclev10017146m.g, Ciclev10031830m.g, Ciclev10018573m.g, Ciclev10022619m.g, Ciclev10014250m.g, Ciclev10004403m.g, Ciclev10027584m.g, Ciclev10021713m.g, Ciclev10029408m.g, Ciclev10000089m.g, Ciclev10007691m.g, Ciclev10009866m.g, Ciclev10014175m.g, Ciclev10016167m.g, Ciclev10004277m.g, Ciclev10027556m.g, Ciclev10010972m.g, Ciclev10018864m.g, Ciclev10021105m.g, Ciclev10030847m.g, Ciclev10030492m.g,
Ciclev10000118m.g, Ciclev10011129m.g, Ciclev10019094m.g, Ciclev10010060m.g, Ciclev10001720m.g, Ciclev10014987m.g, Ciclev10023982m.g, Ciclev10012795m.g, Ciclev10012473m.g, Ciclev10006833m.g, Ciclev10020423m.g, Ciclev10022455m.g, Ciclev10004764m.g, Ciclev10033197m.g, Ciclev10013248m.g, Ciclev10031630m.g, Ciclev10014403m.g, Ciclev10015815m.g, Ciclev10015157m.g, Ciclev10032361m.g, Ciclev10018680m.g, Ciclev10006076m.g, Ciclev10007100m.g, Ciclev10017765m.g, Ciclev10019932m.g,
Ciclev10016547m.g, Ciclev10014952m.g, Ciclev10007716m.g, Ciclev10029410m.g, Ciclev10025925m.g, Ciclev10033749m.g, Ciclev10029158m.g, Ciclev10004011m.g, Ciclev10025812m.g, Ciclev10005538m.g, Ciclev10032998m.g, Ciclev10000960m.g, Ciclev10008847m.g, Ciclev10022710m.g, Ciclev10032055m.g, Ciclev10023229m.g, Ciclev10026765m.g, Ciclev10019913m.g, Ciclev10033412m.g, Ciclev10002926m.g, Ciclev10019996m.g, Ciclev10028710m.g, Ciclev10015368m.g, Ciclev10008169m.g, Ciclev10025242m.g,
Ciclev10010975m.g, Ciclev10013542m.g, Ciclev10030528m.g, Ciclev10016038m.g, Ciclev10012623m.g, Ciclev10018965m.g, Ciclev10024195m.g, Ciclev10023378m.g, Ciclev10011894m.g, Ciclev10019371m.g, Ciclev10010560m.g, Ciclev10012139m.g, Ciclev10013290m.g, Ciclev10006148m.g, Ciclev10011876m.g, Ciclev10025435m.g, Ciclev10006848m.g, Ciclev10014600m.g, Ciclev10014518m.g, Ciclev10022440m.g, Ciclev10032614m.g, Ciclev10001315m.g, Ciclev10012937m.g, Ciclev10020391m.g, Ciclev10016907m.g,
Ciclev10010266m.g, Ciclev10020018m.g, Ciclev10033260m.g, Ciclev10007599m.g, Ciclev10003864m.g, Ciclev10032804m.g, Ciclev10029989m.g, Ciclev10000656m.g, Ciclev10005924m.g, Ciclev10000945m.g, Ciclev10019597m.g, Ciclev10021841m.g, Ciclev10016938m.g, Ciclev10007592m.g, Ciclev10012549m.g, Ciclev10015391m.g, Ciclev10031757m.g, Ciclev10019790m.g, Ciclev10021190m.g, Ciclev10016054m.g, Ciclev10029362m.g, Ciclev10031118m.g, Ciclev10017243m.g, Ciclev10027527m.g, Ciclev10003967m.g,
Ciclev10015469m.g, Ciclev10020322m.g, Ciclev10021781m.g, Ciclev10026448m.g, Ciclev10020196m.g, Ciclev10024842m.g, Ciclev10004427m.g, Ciclev10027673m.g, Ciclev10011250m.g, Ciclev10028986m.g, Ciclev10023499m.g, Ciclev10000243m.g, Ciclev10012594m.g, Ciclev10027681m.g, Ciclev10006781m.g, Ciclev10033289m.g, Ciclev10027907m.g, Ciclev10011860m.g, Ciclev10013242m.g, Ciclev10016102m.g, Ciclev10033801m.g, Ciclev10009701m.g, Ciclev10033267m.g, Ciclev10027780m.g, Ciclev10007553m.g,
Ciclev10007365m.g, Ciclev10005174m.g, Ciclev10023352m.g, Ciclev10024848m.g, Ciclev10033369m.g, Ciclev10006437m.g, Ciclev10012644m.g, Ciclev10032648m.g, Ciclev10025280m.g, Ciclev10010067m.g, Ciclev10015669m.g, Ciclev10004937m.g, Ciclev10010605m.g, Ciclev10016996m.g, Ciclev10023730m.g, Ciclev10010669m.g, Ciclev10006602m.g, Ciclev10022714m.g, Ciclev10008160m.g, Ciclev10010530m.g, Ciclev10018583m.g, Ciclev10009900m.g, Ciclev10025899m.g, Ciclev10013396m.g, Ciclev10001478m.g,
Ciclev10026545m.g, Ciclev10019147m.g, Ciclev10012754m.g, Ciclev10020840m.g, Ciclev10005857m.g, Ciclev10024800m.g, Ciclev10002178m.g, Ciclev10011928m.g, Ciclev10015595m.g, Ciclev10033495m.g, Ciclev10029610m.g, Ciclev10030851m.g, Ciclev10001638m.g, Ciclev10001939m.g, Ciclev10032912m.g, Ciclev10027320m.g, Ciclev10015214m.g, Ciclev10017527m.g, Ciclev10018849m.g, Ciclev10028544m.g, Ciclev10000620m.g, Ciclev10006499m.g, Ciclev10029088m.g, Ciclev10020197m.g, Ciclev10014295m.g,
Ciclev10003139m.g, Ciclev10029315m.g, Ciclev10030641m.g, Ciclev10023640m.g, Ciclev10012055m.g, Ciclev10008671m.g, Ciclev10032842m.g, Ciclev10025247m.g, Ciclev10024886m.g, Ciclev10018069m.g, Ciclev10014437m.g, Ciclev10005968m.g, Ciclev10019334m.g, Ciclev10004757m.g, Ciclev10026834m.g, Ciclev10030394m.g, Ciclev10032285m.g, Ciclev10008392m.g, Ciclev10032688m.g, Ciclev10031427m.g, Ciclev10032317m.g, Ciclev10011767m.g, Ciclev10012141m.g, Ciclev10026695m.g, Ciclev10022095m.g,
Ciclev10009213m.g, Ciclev10000719m.g, Ciclev10020031m.g, Ciclev10014880m.g, Ciclev10021754m.g, Ciclev10013683m.g, Ciclev10021137m.g, Ciclev10017352m.g, Ciclev10002562m.g, Ciclev10002089m.g, Ciclev10029292m.g, Ciclev10024766m.g, Ciclev10015218m.g, Ciclev10012859m.g, Ciclev10005878m.g, Ciclev10008366m.g, Ciclev10021529m.g, Ciclev10025741m.g, Ciclev10009288m.g, Ciclev10011309m.g, Ciclev10006749m.g, Ciclev10000798m.g, Ciclev10031090m.g, Ciclev10031954m.g, Ciclev10015507m.g,
Ciclev10007089m.g, Ciclev10021507m.g, Ciclev10025991m.g, Ciclev10029902m.g, Ciclev10017512m.g, Ciclev10002814m.g, Ciclev10012154m.g, Ciclev10029126m.g, Ciclev10028283m.g, Ciclev10013870m.g, Ciclev10011531m.g, Ciclev10015247m.g, Ciclev10017067m.g, Ciclev10017259m.g, Ciclev10028700m.g, Ciclev10011665m.g, Ciclev10006218m.g, Ciclev10021546m.g, Ciclev10016932m.g, Ciclev10031547m.g, Ciclev10001740m.g, Ciclev10027592m.g, Ciclev10009378m.g, Ciclev10000793m.g, Ciclev10009695m.g,
Ciclev10001308m.g, Ciclev10009047m.g, Ciclev10016736m.g, Ciclev10011265m.g, Ciclev10015656m.g, Ciclev10005370m.g, Ciclev10007602m.g, Ciclev10002949m.g, Ciclev10021053m.g, Ciclev10030460m.g, Ciclev10033283m.g, Ciclev10005543m.g, Ciclev10024896m.g, Ciclev10019068m.g, Ciclev10026879m.g, Ciclev10010046m.g, Ciclev10011734m.g, Ciclev10024876m.g, Ciclev10019772m.g, Ciclev10009718m.g, Ciclev10007806m.g, Ciclev10033853m.g, Ciclev10011912m.g, Ciclev10015986m.g, Ciclev10010884m.g,
Ciclev10026858m.g, Ciclev10019258m.g, Ciclev10008134m.g, Ciclev10033942m.g, Ciclev10011415m.g, Ciclev10026199m.g, Ciclev10008771m.g, Ciclev10002021m.g, Ciclev10014199m.g, Ciclev10004158m.g, Ciclev10033448m.g, Ciclev10033638m.g, Ciclev10013699m.g, Ciclev10015458m.g, Ciclev10032094m.g, Ciclev10006300m.g, Ciclev10016994m.g, Ciclev10000256m.g, Ciclev10001024m.g, Ciclev10030132m.g, Ciclev10019405m.g, Ciclev10023249m.g, Ciclev10008857m.g, Ciclev10023951m.g, Ciclev10025254m.g,
Ciclev10033301m.g, Ciclev10010620m.g, Ciclev10006952m.g, Ciclev10009430m.g, Ciclev10033174m.g, Ciclev10008680m.g, Ciclev10025777m.g, Ciclev10000084m.g, Ciclev10019221m.g, Ciclev10016109m.g, Ciclev10020719m.g, Ciclev10018579m.g, Ciclev10024201m.g, Ciclev10005766m.g, Ciclev10013493m.g, Ciclev10007386m.g, Ciclev10031703m.g, Ciclev10022148m.g, Ciclev10025723m.g, Ciclev10016580m.g, Ciclev10028116m.g, Ciclev10021073m.g, Ciclev10019267m.g, Ciclev10013777m.g, Ciclev10008836m.g,
Ciclev10029047m.g, Ciclev10029790m.g, Ciclev10030423m.g, Ciclev10033152m.g, Ciclev10018749m.g, Ciclev10000821m.g, Ciclev10016270m.g, Ciclev10007545m.g, Ciclev10004468m.g, Ciclev10006385m.g, Ciclev10001378m.g, Ciclev10031004m.g, Ciclev10001325m.g, Ciclev10027815m.g, Ciclev10024035m.g, Ciclev10001689m.g, Ciclev10023945m.g, Ciclev10007563m.g, Ciclev10012654m.g, Ciclev10018807m.g, Ciclev10012338m.g, Ciclev10000602m.g, Ciclev10000111m.g, Ciclev10017299m.g, Ciclev10022892m.g,
Ciclev10020308m.g, Ciclev10031157m.g, Ciclev10004948m.g, Ciclev10003989m.g, Ciclev10024745m.g, Ciclev10002805m.g, Ciclev10014785m.g, Ciclev10023009m.g, Ciclev10032140m.g, Ciclev10012758m.g, Ciclev10014215m.g, Ciclev10010811m.g, Ciclev10032308m.g, Ciclev10015520m.g, Ciclev10021628m.g, Ciclev10004534m.g, Ciclev10005036m.g, Ciclev10013354m.g, Ciclev10004215m.g, Ciclev10020398m.g, Ciclev10007670m.g, Ciclev10007727m.g, Ciclev10001332m.g, Ciclev10016681m.g, Ciclev10020171m.g,
Ciclev10031866m.g, Ciclev10024989m.g, Ciclev10025430m.g, Ciclev10005382m.g, Ciclev10027892m.g, Ciclev10010168m.g, Ciclev10003450m.g, Ciclev10028652m.g, Ciclev10018623m.g, Ciclev10006380m.g, Ciclev10016908m.g, Ciclev10001741m.g, Ciclev10025395m.g, Ciclev10026365m.g, Ciclev10011433m.g, Ciclev10026989m.g, Ciclev10018741m.g, Ciclev10024455m.g, Ciclev10001032m.g, Ciclev10022485m.g, Ciclev10018540m.g, Ciclev10005819m.g, Ciclev10008155m.g, Ciclev10032893m.g, Ciclev10029481m.g,
Ciclev10021217m.g, Ciclev10009715m.g, Ciclev10019251m.g, Ciclev10024838m.g, Ciclev10003072m.g, Ciclev10018279m.g, Ciclev10027139m.g, Ciclev10016629m.g, Ciclev10003093m.g, Ciclev10000682m.g, Ciclev10020159m.g, Ciclev10020867m.g, Ciclev10030842m.g, Ciclev10013053m.g, Ciclev10020618m.g, Ciclev10031759m.g, Ciclev10012020m.g, Ciclev10031742m.g, Ciclev10019520m.g, Ciclev10017466m.g, Ciclev10019512m.g, Ciclev10017790m.g, Ciclev10031125m.g, Ciclev10006007m.g, Ciclev10026277m.g,
Ciclev10018865m.g, Ciclev10019669m.g, Ciclev10010852m.g, Ciclev10021141m.g, Ciclev10028255m.g, Ciclev10023436m.g, Ciclev10012019m.g, Ciclev10011124m.g, Ciclev10020275m.g, Ciclev10010952m.g, Ciclev10013182m.g, Ciclev10030934m.g, Ciclev10029515m.g, Ciclev10025544m.g, Ciclev10025589m.g, Ciclev10007997m.g, Ciclev10004940m.g, Ciclev10025046m.g, Ciclev10020384m.g, Ciclev10011587m.g, Ciclev10000134m.g, Ciclev10029203m.g, Ciclev10007252m.g, Ciclev10008257m.g, Ciclev10014540m.g,
Ciclev10001232m.g, Ciclev10019677m.g, Ciclev10007465m.g, Ciclev10032018m.g, Ciclev10007412m.g, Ciclev10010069m.g, Ciclev10008014m.g, Ciclev10019940m.g, Ciclev10025331m.g, Ciclev10011464m.g, Ciclev10021147m.g, Ciclev10001059m.g, Ciclev10032970m.g, Ciclev10018892m.g, Ciclev10015010m.g, Ciclev10023008m.g, Ciclev10030828m.g, Ciclev10015386m.g, Ciclev10027524m.g, Ciclev10031354m.g, Ciclev10018927m.g, Ciclev10016094m.g, Ciclev10004335m.g, Ciclev10006569m.g, Ciclev10000964m.g,
Ciclev10002221m.g, Ciclev10023857m.g, Ciclev10014943m.g, Ciclev10014997m.g, Ciclev10019207m.g, Ciclev10030679m.g, Ciclev10032618m.g, Ciclev10004122m.g, Ciclev10021443m.g, Ciclev10027172m.g, Ciclev10010897m.g, Ciclev10022194m.g, Ciclev10018666m.g, Ciclev10030820m.g, Ciclev10009975m.g, Ciclev10020013m.g, Ciclev10016829m.g, Ciclev10011357m.g, Ciclev10004453m.g, Ciclev10024384m.g, Ciclev10028120m.g, Ciclev10001531m.g, Ciclev10001338m.g, Ciclev10020517m.g, Ciclev10000672m.g,
Ciclev10032441m.g, Ciclev10012537m.g, Ciclev10015254m.g, Ciclev10027435m.g, Ciclev10032702m.g, Ciclev10028667m.g, Ciclev10031017m.g, Ciclev10026284m.g, Ciclev10000595m.g, Ciclev10014444m.g, Ciclev10033998m.g, Ciclev10017475m.g, Ciclev10002830m.g, Ciclev10009310m.g, Ciclev10009218m.g, Ciclev10009293m.g, Ciclev10029394m.g, Ciclev10000080m.g, Ciclev10000230m.g, Ciclev10016376m.g, Ciclev10027548m.g, Ciclev10033993m.g, Ciclev10008768m.g, Ciclev10014141m.g, Ciclev10020157m.g,
Ciclev10031645m.g, Ciclev10018607m.g, Ciclev10009184m.g, Ciclev10015103m.g, Ciclev10004481m.g, Ciclev10022556m.g, Ciclev10028651m.g, Ciclev10012378m.g, Ciclev10012022m.g, Ciclev10025077m.g, Ciclev10009743m.g, Ciclev10027601m.g, Ciclev10004729m.g, Ciclev10023615m.g, Ciclev10003781m.g, Ciclev10023568m.g, Ciclev10027709m.g, Ciclev10027346m.g, Ciclev10001787m.g, Ciclev10033493m.g, Ciclev10003161m.g, Ciclev10029673m.g, Ciclev10010808m.g, Ciclev10020922m.g, Ciclev10017210m.g,
Ciclev10008229m.g, Ciclev10021315m.g, Ciclev10025580m.g, Ciclev10033166m.g, Ciclev10026145m.g, Ciclev10032092m.g, Ciclev10010391m.g, Ciclev10007453m.g, Ciclev10010568m.g, Ciclev10031905m.g, Ciclev10019920m.g, Ciclev10012132m.g, Ciclev10032400m.g, Ciclev10027620m.g, Ciclev10006057m.g, Ciclev10010763m.g, Ciclev10008999m.g, Ciclev10028912m.g, Ciclev10001965m.g, Ciclev10029395m.g, Ciclev10017209m.g, Ciclev10005894m.g, Ciclev10014122m.g, Ciclev10019735m.g, Ciclev10022720m.g,
Ciclev10003442m.g, Ciclev10024696m.g, Ciclev10013907m.g, Ciclev10004179m.g, Ciclev10033922m.g, Ciclev10000693m.g, Ciclev10010899m.g, Ciclev10032445m.g, Ciclev10018952m.g, Ciclev10019533m.g, Ciclev10001231m.g, Ciclev10004440m.g, Ciclev10012160m.g, Ciclev10010401m.g, Ciclev10003066m.g, Ciclev10023683m.g, Ciclev10019335m.g, Ciclev10015465m.g, Ciclev10007451m.g, Ciclev10018728m.g, Ciclev10014770m.g, Ciclev10031331m.g, Ciclev10003177m.g, Ciclev10006002m.g, Ciclev10029065m.g,
Ciclev10003997m.g, Ciclev10030989m.g, Ciclev10000645m.g, Ciclev10019199m.g, Ciclev10021032m.g, Ciclev10021328m.g, Ciclev10019828m.g, Ciclev10015585m.g, Ciclev10020217m.g, Ciclev10001893m.g, Ciclev10016069m.g, Ciclev10004204m.g, Ciclev10000753m.g, Ciclev10008274m.g, Ciclev10005082m.g, Ciclev10004395m.g, Ciclev10033475m.g, Ciclev10031678m.g, Ciclev10026210m.g, Ciclev10031263m.g, Ciclev10014700m.g, Ciclev10014571m.g, Ciclev10015277m.g, Ciclev10031612m.g, Ciclev10022881m.g,
Ciclev10003210m.g, Ciclev10021425m.g, Ciclev10027261m.g, Ciclev10029344m.g, Ciclev10010689m.g, Ciclev10015086m.g, Ciclev10019786m.g, Ciclev10011473m.g, Ciclev10007028m.g, Ciclev10012837m.g, Ciclev10000296m.g, Ciclev10000021m.g, Ciclev10025049m.g, Ciclev10019323m.g, Ciclev10002425m.g, Ciclev10028382m.g, Ciclev10018747m.g, Ciclev10007786m.g, Ciclev10005148m.g, Ciclev10015772m.g, Ciclev10018478m.g, Ciclev10025008m.g, Ciclev10029606m.g, Ciclev10014127m.g, Ciclev10009697m.g,
Ciclev10026023m.g, Ciclev10032478m.g, Ciclev10010705m.g, Ciclev10015053m.g, Ciclev10024920m.g, Ciclev10004329m.g, Ciclev10019437m.g, Ciclev10021187m.g, Ciclev10030626m.g, Ciclev10030655m.g, Ciclev10000850m.g, Ciclev10001451m.g, Ciclev10026732m.g, Ciclev10018697m.g, Ciclev10006924m.g, Ciclev10025637m.g, Ciclev10024431m.g, Ciclev10030108m.g, Ciclev10000103m.g, Ciclev10000927m.g, Ciclev10011247m.g, Ciclev10005911m.g, Ciclev10011483m.g, Ciclev10027593m.g, Ciclev10018153m.g,
Ciclev10000105m.g, Ciclev10003561m.g, Ciclev10015421m.g, Ciclev10003765m.g, Ciclev10011048m.g, Ciclev10027667m.g, Ciclev10033379m.g, Ciclev10018972m.g, Ciclev10033324m.g, Ciclev10000367m.g, Ciclev10014441m.g, Ciclev10010149m.g, Ciclev10031729m.g, Ciclev10013029m.g, Ciclev10011975m.g, Ciclev10028375m.g, Ciclev10015281m.g, Ciclev10001062m.g, Ciclev10023286m.g, Ciclev10028655m.g, Ciclev10015037m.g, Ciclev10020963m.g, Ciclev10025018m.g, Ciclev10033913m.g, Ciclev10028688m.g,
Ciclev10007737m.g, Ciclev10024185m.g, Ciclev10030615m.g, Ciclev10026471m.g, Ciclev10020342m.g, Ciclev10017451m.g, Ciclev10023364m.g, Ciclev10003052m.g, Ciclev10002202m.g, Ciclev10014399m.g, Ciclev10031010m.g, Ciclev10002739m.g, Ciclev10022385m.g, Ciclev10013753m.g, Ciclev10021846m.g, Ciclev10010962m.g, Ciclev10007378m.g, Ciclev10005176m.g, Ciclev10010878m.g, Ciclev10025549m.g, Ciclev10002675m.g, Ciclev10006857m.g, Ciclev10010231m.g, Ciclev10024323m.g, Ciclev10013197m.g,
Ciclev10031853m.g, Ciclev10001389m.g, Ciclev10027550m.g, Ciclev10029281m.g, Ciclev10000060m.g, Ciclev10001047m.g, Ciclev10022285m.g, Ciclev10016079m.g, Ciclev10027894m.g, Ciclev10024779m.g, Ciclev10030025m.g, Ciclev10016374m.g, Ciclev10000709m.g, Ciclev10033108m.g, Ciclev10020717m.g, Ciclev10016687m.g, Ciclev10023466m.g, Ciclev10019170m.g, Ciclev10024977m.g, Ciclev10015527m.g, Ciclev10022900m.g, Ciclev10033520m.g, Ciclev10004821m.g, Ciclev10008150m.g, Ciclev10017695m.g,
Ciclev10018764m.g, Ciclev10008537m.g, Ciclev10020148m.g, Ciclev10029411m.g, Ciclev10004385m.g, Ciclev10018634m.g, Ciclev10023438m.g, Ciclev10005598m.g, Ciclev10010828m.g, Ciclev10003703m.g, Ciclev10010766m.g, Ciclev10023569m.g, Ciclev10022980m.g, Ciclev10000981m.g, Ciclev10006769m.g, Ciclev10031340m.g, Ciclev10019820m.g, Ciclev10011592m.g, Ciclev10020090m.g, Ciclev10012577m.g, Ciclev10027705m.g, Ciclev10003263m.g, Ciclev10022800m.g, Ciclev10005087m.g, Ciclev10032798m.g,
Ciclev10028082m.g, Ciclev10013088m.g, Ciclev10010713m.g, Ciclev10021170m.g, Ciclev10011799m.g, Ciclev10010967m.g, Ciclev10028096m.g, Ciclev10032113m.g, Ciclev10029495m.g, Ciclev10022328m.g, Ciclev10008180m.g, Ciclev10017167m.g, Ciclev10008806m.g, Ciclev10006124m.g, Ciclev10028762m.g, Ciclev10021198m.g, Ciclev10001192m.g, Ciclev10025386m.g, Ciclev10012857m.g, Ciclev10024404m.g, Ciclev10031984m.g, Ciclev10003524m.g, Ciclev10012313m.g, Ciclev10033938m.g, Ciclev10033361m.g,
Ciclev10004570m.g, Ciclev10028059m.g, Ciclev10025865m.g, Ciclev10016072m.g, Ciclev10010956m.g, Ciclev10028969m.g, Ciclev10006760m.g, Ciclev10023408m.g, Ciclev10007936m.g, Ciclev10006362m.g, Ciclev10021106m.g, Ciclev10024303m.g, Ciclev10010296m.g, Ciclev10023261m.g, Ciclev10013277m.g, Ciclev10030505m.g, Ciclev10023989m.g, Ciclev10018973m.g, Ciclev10008100m.g, Ciclev10013613m.g, Ciclev10023053m.g, Ciclev10004128m.g, Ciclev10031433m.g, Ciclev10004623m.g, Ciclev10008084m.g,
Ciclev10012060m.g, Ciclev10001128m.g, Ciclev10010467m.g, Ciclev10033951m.g, Ciclev10028748m.g, Ciclev10004559m.g, Ciclev10010610m.g, Ciclev10031828m.g, Ciclev10014385m.g, Ciclev10008628m.g, Ciclev10021674m.g, Ciclev10007392m.g, Ciclev10008489m.g, Ciclev10015040m.g, Ciclev10026167m.g, Ciclev10014281m.g, Ciclev10032810m.g, Ciclev10020852m.g, Ciclev10027100m.g, Ciclev10000014m.g, Ciclev10016221m.g, Ciclev10014973m.g, Ciclev10018013m.g, Ciclev10006821m.g, Ciclev10016570m.g,
Ciclev10030893m.g, Ciclev10022955m.g, Ciclev10025192m.g, Ciclev10018721m.g, Ciclev10019470m.g, Ciclev10029775m.g, Ciclev10006940m.g, Ciclev10004705m.g, Ciclev10028975m.g, Ciclev10025015m.g, Ciclev10013568m.g, Ciclev10026759m.g, Ciclev10017997m.g, Ciclev10029919m.g, Ciclev10005751m.g, Ciclev10023876m.g, Ciclev10010810m.g, Ciclev10024841m.g, Ciclev10021015m.g, Ciclev10010559m.g, Ciclev10014162m.g, Ciclev10017534m.g, Ciclev10014192m.g, Ciclev10030480m.g, Ciclev10006721m.g,
Ciclev10000935m.g, Ciclev10016280m.g, Ciclev10025781m.g, Ciclev10028301m.g, Ciclev10023596m.g, Ciclev10000358m.g, Ciclev10019502m.g, Ciclev10021422m.g, Ciclev10014916m.g, Ciclev10026140m.g, Ciclev10019816m.g, Ciclev10030565m.g, Ciclev10018866m.g, Ciclev10010914m.g, Ciclev10012826m.g, Ciclev10007683m.g, Ciclev10031156m.g, Ciclev10030996m.g, Ciclev10015628m.g, Ciclev10028174m.g, Ciclev10028494m.g, Ciclev10002383m.g, Ciclev10000692m.g, Ciclev10016402m.g, Ciclev10017097m.g,
Ciclev10027201m.g, Ciclev10006866m.g, Ciclev10002048m.g, Ciclev10019033m.g, Ciclev10033183m.g, Ciclev10032170m.g, Ciclev10010775m.g, Ciclev10029671m.g, Ciclev10011855m.g, Ciclev10006067m.g, Ciclev10017043m.g, Ciclev10004057m.g, Ciclev10015754m.g, Ciclev10002930m.g, Ciclev10029714m.g, Ciclev10010936m.g, Ciclev10020241m.g, Ciclev10011509m.g, Ciclev10025361m.g, Ciclev10018094m.g, Ciclev10031107m.g, Ciclev10030967m.g, Ciclev10012376m.g, Ciclev10019782m.g, Ciclev10021272m.g,
Ciclev10011623m.g, Ciclev10006492m.g, Ciclev10028452m.g, Ciclev10030614m.g, Ciclev10020379m.g, Ciclev10019266m.g, Ciclev10027599m.g, Ciclev10011603m.g, Ciclev10011184m.g, Ciclev10024187m.g, Ciclev10027873m.g, Ciclev10027582m.g, Ciclev10023546m.g, Ciclev10026299m.g, Ciclev10018792m.g, Ciclev10019383m.g, Ciclev10011895m.g, Ciclev10014323m.g, Ciclev10006752m.g, Ciclev10013467m.g, Ciclev10005394m.g, Ciclev10014159m.g, Ciclev10017174m.g, Ciclev10014965m.g, Ciclev10030031m.g,
Ciclev10015441m.g, Ciclev10032797m.g, Ciclev10009283m.g, Ciclev10030393m.g, Ciclev10001923m.g, Ciclev10008027m.g, Ciclev10001364m.g, Ciclev10028798m.g, Ciclev10023484m.g, Ciclev10000079m.g, Ciclev10028058m.g, Ciclev10026640m.g, Ciclev10018638m.g, Ciclev10018438m.g, Ciclev10019982m.g, Ciclev10009504m.g, Ciclev10006460m.g, Ciclev10027483m.g, Ciclev10019166m.g, Ciclev10001990m.g, Ciclev10007927m.g, Ciclev10003221m.g, Ciclev10001000m.g, Ciclev10008812m.g, Ciclev10019433m.g,
Ciclev10025214m.g, Ciclev10013206m.g, Ciclev10027511m.g, Ciclev10000128m.g, Ciclev10018594m.g, Ciclev10028537m.g, Ciclev10028706m.g, Ciclev10009909m.g, Ciclev10014680m.g, Ciclev10025088m.g, Ciclev10003043m.g, Ciclev10027686m.g, Ciclev10014172m.g, Ciclev10032856m.g, Ciclev10013752m.g, Ciclev10000209m.g, Ciclev10021305m.g, Ciclev10018695m.g, Ciclev10011949m.g, Ciclev10007531m.g, Ciclev10025731m.g, Ciclev10025089m.g, Ciclev10028475m.g, Ciclev10031846m.g, Ciclev10021695m.g,
Ciclev10021055m.g, Ciclev10001120m.g, Ciclev10006509m.g, Ciclev10030931m.g, Ciclev10007993m.g, Ciclev10003768m.g, Ciclev10023251m.g, Ciclev10016076m.g, Ciclev10010730m.g, Ciclev10011748m.g, Ciclev10008959m.g, Ciclev10011064m.g, Ciclev10031818m.g, Ciclev10003594m.g, Ciclev10020309m.g, Ciclev10020592m.g, Ciclev10024611m.g, Ciclev10003452m.g, Ciclev10016887m.g, Ciclev10021362m.g, Ciclev10013137m.g, Ciclev10031489m.g, Ciclev10004615m.g, Ciclev10032537m.g, Ciclev10032987m.g,
Ciclev10007823m.g, Ciclev10007637m.g, Ciclev10011494m.g, Ciclev10000008m.g, Ciclev10032020m.g, Ciclev10027121m.g, Ciclev10019957m.g, Ciclev10009893m.g, Ciclev10015955m.g, Ciclev10018637m.g, Ciclev10032480m.g, Ciclev10029251m.g, Ciclev10018779m.g, Ciclev10020808m.g, Ciclev10031722m.g, Ciclev10032534m.g, Ciclev10031014m.g, Ciclev10005213m.g, Ciclev10024262m.g, Ciclev10000432m.g, Ciclev10021925m.g, Ciclev10019345m.g, Ciclev10015407m.g, Ciclev10022529m.g, Ciclev10013818m.g,
Ciclev10004656m.g, Ciclev10024570m.g, Ciclev10007546m.g, Ciclev10007200m.g, Ciclev10029409m.g, Ciclev10020583m.g, Ciclev10002260m.g, Ciclev10011298m.g, Ciclev10020168m.g, Ciclev10003530m.g, Ciclev10010284m.g, Ciclev10008730m.g, Ciclev10033454m.g, Ciclev10009532m.g, Ciclev10014804m.g, Ciclev10027489m.g, Ciclev10013603m.g, Ciclev10021188m.g, Ciclev10018525m.g, Ciclev10004984m.g, Ciclev10024831m.g, Ciclev10029448m.g, Ciclev10028769m.g
